Menaquinone biosynthesis in Buteo japonicus

Class: Quinol/quinone metabolism. Proteins placed by automatic annotation (unreviewed entries).

Member: 4-hydroxybenzoate polyprenyltransferase (EC 2.5.1.39). Genes: ENSBJAG00000004488.1 (A0A8C0HGN0)
  menadiol + (2E,6E,10E)-geranylgeranyl diphosphate = menaquinol-4 + diphosphate [RHEA:74083]
  all-trans-decaprenyl diphosphate + 4-hydroxybenzoate = 4-hydroxy-3-(all-trans-decaprenyl)benzoate + diphosphate [RHEA:44564]
